Cell cycle organisation > organellar DNA replication > DNA recombination > Holliday junction resolvase (MOC1)
Solanum lycopersicum, MapMan bin assignment (PLAZA 5.0)

Identifier: 13.5.7.3
Parent bin: Cell cycle organisation > organellar DNA replication > DNA recombination

Genes assigned to this bin (1):
- Solyc01g008700.4
